Nutrient uptake > phosphorus assimilation > phosphate signalling > regulatory protein (SPX)
Aegilops tauschii, MapMan bin assignment (PLAZA 5.0)

Identifier: 25.3.1.2
Parent bin: Nutrient uptake > phosphorus assimilation > phosphate signalling

Genes assigned to this bin (3):
- AET2Gv20353600
- AET5Gv21130800
- AET7Gv20922700
